Organism: Mus musculus (translated from human by orthology)
Evidence: text mining, prediction, high-throughput screens or automatic expansion of pathway diagrams; not curated as such by hand

Text-mined or predicted regulation:
Transcription factors without a cited paper, each regulates transcription of [this gene product]: Cebpa [PAZAR, DoRothEA confidence D]; Foxj2 [ReMap, DoRothEA confidence D]

Target: Dnaaf6
Identifier: Q8C6P5